# Lipid metabolism > lipid degradation > fatty acid degradation > alpha-oxidation > alpha dioxygenase

Organism: Secale cereale
Source: MapMan bin assignment (PLAZA 5.0)

Genes assigned to this bin (1):
- GWHGASIY023077

Identifier: 5.7.3.4.1
Parent bin: Lipid metabolism > lipid degradation > fatty acid degradation > alpha-oxidation
